Zymoseptoria_brevis_gca_000966595.ASM96659v1-M-810.5470989024957 (icakin/zt-temperature-prothioconazole): Fructose and mannose metabolism
Organism: Zymoseptoria brevis
12 reactions and 13 genes.
The model file names no subsystems; reactions are grouped by the subsystem or pathway that their identifiers have in BiGG, VMH, KEGG or MetaCyc, so a group may be only a fragment of its pathway.

reaction | equation | compartment | EC | gene rule | PMID
D-Glucitol:NAD+ 2-oxidoreductase (1.1.1.14|1.1.1.15) | D-fructose + H+ + NADH(2-) => NAD(1-) + D-sorbitol | cytosol | 1.1.1.14, 1.1.1.15 | KJX92218 or KJX97567 or KJY02033 or KJX97149 | -
ATP:D-mannose 6-phosphotransferase (2.7.1.1) | dATP(4-) + D-mannose => dADP(3-) + H+ + alpha-D-mannose 6-phosphate(2-) | cytosol | 2.7.1.1 | KJX98596 | -
D-mannose-6-phosphate aldose-ketose-isomerase (5.3.1.8) | beta-D-fructofuranose 6-phosphate(2-) <=> alpha-D-mannose 6-phosphate(2-) | cytosol | 5.3.1.8 | KJX96950 | -
D-mannose 6-phosphate 1.6-phosphomutase (5.4.2.8) | alpha-D-mannose 6-phosphate(2-) <=> alpha-D-mannose 1-phosphate(2-) | cytosol | 5.4.2.8 | KJY02061 | -
GTP:D-mannose-1-phosphate guanylyltransferase (2.7.7.13) | GTP(4-) + H+ + alpha-D-mannose 1-phosphate(2-) => GDP-alpha-D-mannose(2-) + diphosphate(3-) | cytosol | 2.7.7.13 | KJX95603 | -
ATP:D-fructose 6-phosphotransferase (2.7.1.1|2.7.1.4) | ATP(4-) + D-fructose => ADP(3-) + beta-D-fructofuranose 6-phosphate(2-) + H+ | cytosol | 2.7.1.1, 2.7.1.4 | KJX98596 | -
ATP:D-fructose-6-phosphate 2-phosphotransferase (2.7.1.105) | ATP(4-) + beta-D-fructofuranose 6-phosphate(2-) => ADP(3-) + beta-D-fructofuranose 2,6-bisphosphate(4-) + H+ | cytosol | 2.7.1.105 | KJX96379 or KJX99203 | -
D-Fructose-2.6-bisphosphate 2-phosphohydrolase (3.1.3.46) | beta-D-fructofuranose 2,6-bisphosphate(4-) + H2O => beta-D-fructofuranose 6-phosphate(2-) + phosphate | cytosol | 3.1.3.46, 3.1.3.54 | KJX99203 | -
ATP:D-mannose 6-phosphotransferase (2.7.1.1|2.7.1.7) | ATP(4-) + D-mannose => ADP(3-) + H+ + alpha-D-mannose 6-phosphate(2-) | cytosol | 2.7.1.1, 2.7.1.7 | KJX98596 | -
chitinase (3.2.1.14) | Chitin monomer + H2O => N-acetyl-D-glucosamine | cytosol | 3.2.1.14 | KJX95243 | -
D-fructose 1-phosphate D-glyceraldehyde-3-phosphate-lyase (4.1.2.13) | D-fructofuranose 1-phosphate(2-) <=> glycerone phosphate + D-glyceraldehyde | cytosol | 4.1.2.13 | KJY01647 | -
ATP:D-glyceraldehyde 3-phosphotransferase (2.7.1.28) | ATP(4-) + D-glyceraldehyde => ADP(3-) + D-glyceraldehyde 3-phosphate(2-) + H+ | cytosol | 2.7.1.28 | KJX95569 | -